# Vitamin digestion and absorption - Falco peregrinus (peregrine falcon)
KEGG pathway fpg04977
Organism: Falco peregrinus (peregrine falcon) (Eukaryotes > Animals > Birds > Falconiformes)
The steps and any description are KEGG's general ones. This genome's genes are matched to them by orthology.
Class: Organismal Systems > Digestive system

## Interactions and regulation (reference wiring, genes placed by orthology)
  CUBN binds AMN.
  Cyanocobalamin/Methylcobalamin/Cobamide coenzyme binds the complex of CBLIF + CUBN.
  CBLIF binds Cyanocobalamin/Methylcobalamin/Cobamide coenzyme.
  CBLIF dissociates from Cyanocobalamin/Methylcobalamin/Cobamide coenzyme.

## Genes
  CBLIF (101915357): gastric intrinsic factor [K14615]
  CUBN (101918427): cubilin [K14616]
  AMN (101911540): amnion associated transmembrane protein [K18259]
  LMBRD1 (101918401): LMBR1 domain containing 1 [K14617]
  ABCD4 (101919447): ATP binding cassette subfamily [K05678; EC 7.6.2.8]
  member: 3 [K05678; EC 7.6.2.8]
  (ALD),: member 2 [EC:7.6.2.4]
  ABCC1 (101914887): multidrug resistance-associated protein 1 [K05665; EC 7.6.2.3]
